Roseitalea-porphyridii (paromita98/RECONSTRUCTION-OF-GENOME-SCALE-METABOLIC-MODEL): Exchange and demand reactions
Organism: Roseitalea porphyridii
154 reactions.

Boundary reactions, extracellular space, leaves the system: H2O; NO; Nitrite; Phosphate; L-Glutamate; D-Glucose; Heme; Mn2+; Zn2+; L-Lysine; L-Aspartate; Sulfate; L-Arginine; L-Glutamine; Ornithine; Choline; D-Ribose; L-Leucine; Galactose; Putrescine; L-Histidine; L-Proline; Co2+; Xylose; L-Valine; L-Threonine; Maltose; L-Arabinose; Ni2+; Spermidine; H2S2O3; Thiamin; L-Isoleucine; BET; fe3; H+; Cytidine; L-Malate; Na+; L-Methionine; Riboflavin; L-Cysteine; NH3; Pyruvate; Acetate; Arsenite; Ca2+; Cd2+; chromate; Cu2+; Fe2+; Fumarate; Glycine; L-Inositol; K+; LACT; Amylotriose; Molybdate; PPi; Puromycin; L-Rhamnose; Succinate; Xanthosine; L-Fucose; L-Alanine; L-Asparagine; Cl-; Deoxyguanosine; Decanoate; ddca; Myristic acid; tetradecenoate; Palmitate; hexadecenoate; ocdca; octadecenoate; Hexanoate; octanoate; Hg2+; Maltotetraose; Mg; D-Fructose; Pb; D-Arabinose; CoA; Maltoheptaose; TRHL; L-Serine; Maltodextrin; Nicotinamide; Benzoate; Itaconate; Cytochrome c3+; Ubiquinol-8; Cytochrome c2+; Ubiquinone-8; NADP; mql7; Menaquinone 7; methymenaquinol 7; methylmenaquinone 7; GABA; D-Mannose; D-Mannitol; Stachyose; Deoxycholate; beta-Lactose; Lacto-N-biose; Maltotridecaose-e0; Maltooctaose-e0; Maltohexaose-e0; Maltoundecaose-e0; Cholate; (5beta,7alpha,12alpha)-7,12-dihydroxy-3-oxocholan-24-oate; (3beta,5beta,7alpha,12alpha)-3,7,12-trihydroxycholan-24-oate; Cellotetraose; CELB; Cellulose-e0; Xylan-b-1-4-e0; CO2; O2; 5-Methylthio-D-ribose; Propionate; Urea; (R)-1,2-Propanediol; 1,2-Propanediol; Acetaldehyde; HCN; DMSO; Methyl sulfide; Ethanol; Formaldehyde; D-Glyceraldehyde; H2O2; H2S; H2; indol; Nitrous oxide; Propanal; (CH3)3NO; MTTL; Methane; CO; Methanol; N2; hn; n-Butanol; Acetone; 1,3-Propanediol; Butyrate.
Boundary reactions, extracellular space, leaves the system: 3-(1H-indol-3-yl)propanoate; Phenylpropanoate; Phloretate.
Boundary reactions, cytosol, leaves the system: p-Cresol.